GMP biosynthesis via salvage pathway in Periweissella cryptocerci

Class: Purine metabolism. Proteins placed by automatic annotation (unreviewed entries).

Sub-pathway: GMP from guanine
Step 1 of 1: hypoxanthine phosphoribosyltransferase (EC 2.4.2.8). Genes: hpt (EQG49_05045, A0A4P6YSZ7)
  GMP + diphosphate = guanine + 5-phospho-alpha-D-ribose 1-diphosphate [RHEA:25424]
  IMP + diphosphate = hypoxanthine + 5-phospho-alpha-D-ribose 1-diphosphate [RHEA:17973]
